# O-Antigen nucleotide sugar biosynthesis - Jeotgalibacillus sp. 10bf12
KEGG pathway jeb00541
Organism: Jeotgalibacillus sp. 10bf12
The steps and any description are KEGG's general ones. This genome's genes are matched to them by orthology.
Only part of this genome's gene assignments is listed here.
Class: Metabolism > Glycan biosynthesis and metabolism

## Reactions
- N-Acetyl-alpha-D-glucosamine 1-phosphate => UDP-N-acetyl-alpha-D-glucosamine. UTP + N-Acetyl-alpha-D-glucosamine 1-phosphate <=> Diphosphate + UDP-N-acetyl-alpha-D-glucosamine (R00416, EC 2.7.7.23). Catalysed by bifunctional UDP-N-acetylglucosamine pyrophosphorylase / glucosamine-1-phosphate N-acetyltransferase: glmU (DH10bf12_04230).
